L-cysteine biosynthesis in Hungatella effluvii

Class: Amino-acid biosynthesis. Proteins placed by automatic annotation (unreviewed entries).

Sub-pathway: L-cysteine from L-serine
Step 1 of 2: serine O-acetyltransferase (EC 2.3.1.30). Genes: DFR60_105128 (A0A2V3Y8K7)
  L-serine + acetyl-CoA = O-acetyl-L-serine + CoA [RHEA:24560]
Step 2 of 2: cysteine synthase (EC 2.5.1.47). Genes: DFR60_110202 (A0A2V3Y4L8)
  O-acetyl-L-serine + hydrogen sulfide = L-cysteine + acetate [RHEA:14829]
